EMBL GEMs Pseudoxanthobacter soli DSM 19599: Membrane Metabolism
Organism: Pseudoxanthobacter soli DSM 19599
9 reactions and 1 gene.
The model file names no subsystems; reactions are grouped by the subsystem or pathway that their identifiers have in BiGG, VMH, KEGG or MetaCyc, so a group may be only a fragment of its pathway.

1. FASm220
   3 H+ + (S)-Methylmalonyl-CoA + 2 NADPH + Arachidic acid => CO2 + CoA + H2O + 2 NADP+ + Methyl behenic acid  (cytosol)
   Genes: WP_073625822.1

2. FASm240
   3 H+ + (S)-Methylmalonyl-CoA + 2 NADPH + Methyl behenic acid => CO2 + CoA + H2O + 2 NADP+ + Dimethyl lignoceric acid  (cytosol)
   Genes: WP_073625822.1

3. FASm260
   3 H+ + (S)-Methylmalonyl-CoA + 2 NADPH + Dimethyl lignoceric acid => CO2 + CoA + H2O + 2 NADP+ + Tri-methyl hexacosanoate  (cytosol)
   Genes: WP_073625822.1

4. FASm280
   3 H+ + (S)-Methylmalonyl-CoA + 2 NADPH + Tri-methyl hexacosanoate => CO2 + CoA + H2O + 2 NADP+ + Tetra-methyl octacosanoate  (cytosol)
   Genes: WP_073625822.1

5. PDIMAS
   2 H+ + 2 Tetra-methyl octacosanoate + Phthiocerol A => 2 H2O + Phthiocerol dimycocerosate A (Mtb)  (cytosol)

6. PREPTHS
   14 H+ + 2 Malonyl-CoA + 2 (S)-Methylmalonyl-CoA + 10 NADPH + Eicosanoyl-ACP (n-C20:0) => 2 CO2 + 4 CoA + 5 H2O + 10 NADP+ + Phthiocerol precursor bound ACP  (cytosol)

7. PREPHACPH
   H2O + Phthiocerol precursor bound ACP => Acyl carrier protein + H+ + Phthiocerol precursor  (cytosol)

8. PHTHDLS
   H+ + Phthiocerol precursor => CO2 + Phthiodolone  (cytosol)

9. PHTHS
   S-Adenosyl-L-methionine + NADPH + Phthiodolone => S-Adenosyl-L-homocysteine + NADP+ + Phthiocerol A  (cytosol)